Target: Ice2
Organism: Mus musculus (translated from human by orthology)
Evidence: text mining, prediction, high-throughput screens or automatic expansion of pathway diagrams; not curated as such by hand
Identifier: Q3UZ18
Protein name: Little elongation complex subunit 2

Text-mined or predicted regulation:
1. E2f4 (Transcription factor E2F4) regulates transcription of Ice2 [HTRIdb, PAZAR, DoRothEA confidence D; PMID 17531812]
2. Transcription factors without a cited paper, each regulates transcription of Ice2: Cebpa, Ctcf, Ets1, Foxa1, Hnf4a, Mitf, Sox2, Tfap2c [PAZAR, DoRothEA confidence D]; Stat1 [JASPAR, PAZAR, DoRothEA confidence C]